L-tryptophan biosynthesis in Adhaeribacter rhizoryzae

Class: Amino-acid biosynthesis. Proteins placed by automatic annotation (unreviewed entries).

Sub-pathway: L-tryptophan from chorismate
Step 3 of 5: phosphoribosylanthranilate isomerase (EC 5.3.1.24). Genes: trpF (F0145_14040, A0A5M6DB78), F0145_07255 (A0A5M6DJK7)
  N-(5-phospho-beta-D-ribosyl)anthranilate = 1-(2-carboxyphenylamino)-1-deoxy-D-ribulose 5-phosphate [RHEA:21540]
Step 4 of 5: indole-3-glycerol-phosphate synthase (EC 4.1.1.48). Genes: trpC (F0145_14045, A0A5M6DES4)
  1-(2-carboxyphenylamino)-1-deoxy-D-ribulose 5-phosphate + H(+) = (1S,2R)-1-C-(indol-3-yl)glycerol 3-phosphate + CO2 + H2O [RHEA:23476]
Step 5 of 5: tryptophan synthase (EC 4.2.1.20). Genes: trpB (F0145_14035, A0A5M6DEI5), trpA (F0145_14030, A0A5M6DF39)
  (1S,2R)-1-C-(indol-3-yl)glycerol 3-phosphate + L-serine = D-glyceraldehyde 3-phosphate + L-tryptophan + H2O [RHEA:10532]
